EMBL GEMs Halomonas shengliensis CGMCC 1 6444: Folate Metabolism
Organism: Halomonas shengliensis CGMCC 1 6444
11 reactions and 13 genes.
The model file names no subsystems; reactions are grouped by the subsystem or pathway that their identifiers have in BiGG, VMH, KEGG or MetaCyc, so a group may be only a fragment of its pathway.

reaction | equation | compartment | EC | gene rule | PMID
FOLR2: Folate reductase | Nicotinamide adenine dinucleotide phosphate - reduced + Folate → 7,8-Dihydrofolate + Nicotinamide adenine dinucleotide phosphate | cytosol | 1.5.1.3 | WP_089678011.1 | -
GCALDD: Glycolaldehyde dehydrogenase | Glycolaldehyde + H2O + Nicotinamide adenine dinucleotide → Glycolate + 2 H+ + Nicotinamide adenine dinucleotide - reduced | cytosol | 1.2.1.21 | WP_089676299.1 or WP_089680713.1 | -
HPPK: 2-amino-4-hydroxy-6-hydroxymethyldihydropteridine diphosphokinase | ATP + 2 Amino 4 hydroxy 6 hydroxymethyl 7 8 dihydropteridine → AMP + H+ + 2 Amino 4 hydroxy 6 hydroxymethyl 7 8 dihydropteridine diphosphate | cytosol | - | WP_089679271.1 | -
FOLD3: Dihydropteroate synthase | 4-Aminobenzoate + 2 Amino 4 hydroxy 6 hydroxymethyl 7 8 dihydropteridine diphosphate → Dihydropteroate + Diphosphate | cytosol | 2.5.1.15 | WP_089679347.1 | -
MTHFD: Methylenetetrahydrofolate dehydrogenase (NADP) | 5,10-Methylenetetrahydrofolate + Nicotinamide adenine dinucleotide phosphate ⇌ 5,10-Methenyltetrahydrofolate + Nicotinamide adenine dinucleotide phosphate - reduced | cytosol | 1.5.1.5 | WP_089677618.1 | -
MTHFC: Methenyltetrahydrofolate cyclohydrolase | H2O + 5,10-Methenyltetrahydrofolate ⇌ 10-Formyltetrahydrofolate + H+ | cytosol | 3.5.4.9 | WP_089677618.1 | -
FTHFD: Formyltetrahydrofolate deformylase | 10-Formyltetrahydrofolate + H2O → Formate + H+ + 5,6,7,8-Tetrahydrofolate | cytosol | 3.5.1.10 | WP_089677200.1 or WP_089678705.1 | -
THFAT: Tetrahydrofolate aminomethyltransferase | H2O + 5,10-Methenyltetrahydrofolate → 5-Formyltetrahydrofolate + H+ | cytosol | 2.1.2.10 | WP_089676515.1 | -
FOMETRi: Aminomethyltransferase | 5-Formyltetrahydrofolate + H+ → H2O + 5,10-Methenyltetrahydrofolate | cytosol | 2.1.2.10 | WP_089677301.1 | -
MTHFD2i: Methylenetetrahydrofolate dehydrogenase  NAD | 5,10-Methylenetetrahydrofolate + Nicotinamide adenine dinucleotide → 5,10-Methenyltetrahydrofolate + Nicotinamide adenine dinucleotide - reduced | cytosol | 1.5.1.15 | WP_089680265.1 | -
MTHFR3: 5 10 methylenetetrahydrofolatereductase  NADPH | 2 H+ + 5,10-Methylenetetrahydrofolate + Nicotinamide adenine dinucleotide phosphate - reduced → 5-Methyltetrahydrofolate + Nicotinamide adenine dinucleotide phosphate | cytosol | 1.5.1.20 | WP_089676638.1 or WP_089679387.1 | -